# Hedgehog signaling pathway - fly - Temnothorax nylanderi
KEGG pathway tny04341
Organism: Temnothorax nylanderi (Eukaryotes > Animals > Insects > Hymenoptera)
Genes are placed on KEGG's reference pathway by orthology. The organism may not use every step.
Only part of this genome's gene assignments is listed here.
Class: Environmental Information Processing > Signal transduction

Hedgehog (Hh) signaling plays essential roles in embryonic development and adult tissue homeostasis. It is first elucidated by genetic studies in Drosophila and the core of the Hh signaling pathway is conserved in evolution. The Hh signaling components include an important complex composed of Cos2, Fu, SuFu and Ci. In the absence of Hh, Ptc inhibits Smo and the complex promotes the formation of the Ci's repressor form CiR. In the presentation of Hh, binding Hh to Ptc relieves Smo repression, which results in Ci's activation and then the increased transcription of Hh target genes in the nucleus.

Interactions and regulation (reference wiring, genes placed by orthology):
Ptc inhibits Smo.
Gprk2 activates Smo by phosphorylation.
Pka-c1/139777737 [PKA] activates Smo by phosphorylation.
139769561 [CSNK1A] activates Smo by phosphorylation.

Genes:
Skpa (139776603): S-phase kinase-associated protein 1 [K03094]
Cul1 (139767733): cullin 1 [K03347]
Slmb (139783162): F-box and WD-40 domain protein 1/11 [K03362]
Roc1a (139774802): E3 ubiquitin-protein ligase RBX1 [K03868; EC 2.3.2.32]
Pka-c1 (139777088): protein kinase A [K04345; EC 2.7.11.11]
139777737: protein kinase A [K04345; EC 2.7.11.11]
139770318: bone morphogenetic protein 4 [K04662]
Ptc (139778155): patched 1 [K06225]
Smo (139770222): smoothened [K06226]
Su(fu) (139771362): suppressor of fused [K06229]
Gprk2 (139775663): G protein-coupled receptor kinase [K08291; EC 2.7.11.16]
139769561: casein kinase 1, alpha [K08957; EC 2.7.11.1]
Rdx (139776623): speckle-type POZ protein [K10523]
